One subsystem of EMBL GEMs Hymenobacter terrenus MIMtkLc17, a genome-scale metabolic model of Hymenobacter terrenus MIMtkLc17: 16 reactions and 9 genes.
The model file names no subsystems; reactions are grouped by the subsystem or pathway that their identifiers have in BiGG, VMH, KEGG or MetaCyc, so a group may be only a fragment of its pathway.

reaction | equation | compartment | EC | gene rule | PMID
Lysine oxygenase | L-Lysine + O2 -> CO2 + H+ + H2O + 5-Aminopentanamide | cytosol | 1.13.12.2 | - | -
APENTAMAH | H2O + 5-Aminopentanamide -> 5-Aminopentanoate + Ammonia | cytosol | 3.5.1.30 | WP_046244917.1 | -
5-aminopentanoate:2-oxoglutarate aminotransferase | 2-Oxoglutarate + 5-Aminopentanoate <-> L-Glutamate + 5-Oxopentanoate | cytosol | 2.6.1.48 | WP_046242863.1 | -
2 aminoadipate transaminase | L-Glutamate + 2 Oxoadipate <-> 2-Oxoglutarate + L 2 Aminoadipate | cytosol | 2.6.1.39 | - | -
Glutarate-semialdehyde:NAD+ oxidoreductase | H2O + Nicotinamide adenine dinucleotide + 5-Oxopentanoate -> 2 H+ + Nicotinamide adenine dinucleotide - reduced + Glutarate | cytosol | 1.2.1.20 | WP_035564390.1 or WP_046242665.1 | -
Glutaryl-CoA synthetase | ATP + Coenzyme A + Glutarate -> ADP + Phosphate + Glutaryl-CoA | cytosol | 6.2.1.6 | WP_046246088.1 | -
Glutaryl-CoA dehydrogenase (citosol) | Flavin adenine dinucleotide oxidized + H+ + Glutaryl-CoA -> Crotonoyl-CoA + CO2 + Flavin adenine dinucleotide reduced | cytosol | 1.3.99.7 | WP_046246410.1 | -
Lysine racemase | L-Lysine <-> D-Lysine | cytosol | 5.1.1.9 | - | -
D Lysinepyruvate aminotransferase | Pyruvate + D-Lysine <-> D-Alanine + 6-Amino-2-oxohexanoate | cytosol | - | - | -
PPD2CSPp spontaneous cyclization reaction | 6-Amino-2-oxohexanoate <-> H2O + Delta1-Piperideine-2-carboxylate | cytosol | - | - | -
L PipecolateNADP 2 oxidoreductase | H+ + Nicotinamide adenine dinucleotide phosphate - reduced + Delta1-Piperideine-2-carboxylate -> Nicotinamide adenine dinucleotide phosphate + L-Pipecolate | cytosol | 1.5.1.21 | - | -
L Pipecolateoxygen 1 6 oxidoreductase | O2 + L-Pipecolate -> H+ + Hydrogen peroxide + 2,3,4,5-Tetrahydropyridine-2-carboxylate | cytosol | 1.5.3.7 | - | -
AAPSAS | H+ + H2O + 2,3,4,5-Tetrahydropyridine-2-carboxylate <-> L 2 Aminoadipate 6 semialdehyde | cytosol | 1.2.1.31, 1.4.1.18 | - | -
L-aminoadipate-semialdehyde dehydrogenase (NADH) | H2O + Nicotinamide adenine dinucleotide + L 2 Aminoadipate 6 semialdehyde -> 2 H+ + Nicotinamide adenine dinucleotide - reduced + L 2 Aminoadipate | cytosol | 1.2.1.31 | WP_082115884.1 | -
2 Oxoadipatelipoamde 2 oxidoreductase decarboxylating and acceptor succinylating | H+ + 2 Oxoadipate + Lipoamide -> CO2 + S-Glutaryldihydrolipoamide | cytosol | 1.2.4.2 | WP_046243607.1 | -
Glutaryl CoAdihydrolipoamide S succinyltransferase | Coenzyme A + S-Glutaryldihydrolipoamide -> Dihydrolipoamide + Glutaryl-CoA | cytosol | 2.3.1.61 | WP_046243605.1 | -

Subsystem: Lysine metabolism